Organism: Arabidopsis thaliana
Source: MapMan bin assignment (MapMan store resource 532)

Genes assigned to this bin (1):
- PYD1 (pyrimidine 1)

MapMan bin: Nucleotide metabolism > pyrimidines > catabolism > dihydropyrimidine dehydrogenase (PYD1)
Identifier: 6.2.4.3
Parent bin: Nucleotide metabolism > pyrimidines > catabolism
